Organism: Deinococcus psychrotolerans. Proteins placed by automatic annotation (unreviewed entries).

Member: ribonucleoside-diphosphate reductase (EC 1.17.4.1). Genes: nrdE (EHF33_08845, A0A3G8YJZ4)
  a 2'-deoxyribonucleoside 5'-diphosphate + [thioredoxin]-disulfide + H2O = a ribonucleoside 5'-diphosphate + [thioredoxin]-dithiol [RHEA:23252]
Other members. Genes: EHF33_08840 (A0A3G8YD56)

Pathway: DNA replication (genetic information processing) in Deinococcus psychrotolerans.
